Aminoacyl-tRNA biosynthesis - Brevibacterium aurantiacum
KEGG pathway blin00970
Organism: Brevibacterium aurantiacum (Prokaryotes > Bacteria > Actinomycetota > Brevibacterium)
Projected from a reference pathway through KEGG orthologs, so not all of it need apply to this organism.
Class: Genetic Information Processing > Translation

[Reactions]
- L-Tyrosine => L-Tyrosyl-tRNA(Tyr). ATP + L-Tyrosine + tRNA(Tyr) <=> AMP + Diphosphate + L-Tyrosyl-tRNA(Tyr) (R02918, EC 6.1.1.1). Catalysed by tyrosyl-tRNA synthetase: BLSMQ_2415.
- L-Alanine => L-Alanyl-tRNA. ATP + L-Alanine + tRNA(Ala) <=> AMP + Diphosphate + L-Alanyl-tRNA (R03038, EC 6.1.1.7). Catalysed by alanyl-tRNA synthetase: BLSMQ_1111, BLSMQ_2213.
- L-Arginine => L-Arginyl-tRNA(Arg). ATP + L-Arginine + tRNA(Arg) <=> AMP + Diphosphate + L-Arginyl-tRNA(Arg) (R03646, EC 6.1.1.19). Catalysed by arginyl-tRNA synthetase: BLSMQ_0031, BLSMQ_0963, BLSMQ_1745.
- L-Asparaginyl-tRNA(Asn) => L-Aspartyl-tRNA(Asn). L-Asparaginyl-tRNA(Asn) + L-Glutamate + Orthophosphate + ADP <=> L-Aspartyl-tRNA(Asn) + L-Glutamine + ATP + H2O (R04212, EC 6.3.5.6). Catalysed by aspartyl-tRNA(Asn)/glutamyl-tRNA(Gln) amidotransferase subunit A: BLSMQ_0335, BLSMQ_1293, BLSMQ_2675; aspartyl-tRNA(Asn)/glutamyl-tRNA(Gln) amidotransferase subunit B: BLSMQ_2674; aspartyl-tRNA(Asn)/glutamyl-tRNA(Gln) amidotransferase subunit C: BLSMQ_2676.
- L-Cysteine => L-Cysteinyl-tRNA(Cys). ATP + L-Cysteine + tRNA(Cys) <=> AMP + Diphosphate + L-Cysteinyl-tRNA(Cys) (R03650, EC 6.1.1.16). Catalysed by cysteinyl-tRNA synthetase: BLSMQ_3278.
- Glutaminyl-tRNA => L-Glutamyl-tRNA(Gln). Glutaminyl-tRNA + L-Glutamate + Orthophosphate + ADP <=> L-Glutamyl-tRNA(Gln) + L-Glutamine + ATP + H2O (R03905, EC 6.3.5.7). Catalysed by aspartyl-tRNA(Asn)/glutamyl-tRNA(Gln) amidotransferase subunit A: BLSMQ_0335, BLSMQ_1293, BLSMQ_2675; aspartyl-tRNA(Asn)/glutamyl-tRNA(Gln) amidotransferase subunit B: BLSMQ_2674; aspartyl-tRNA(Asn)/glutamyl-tRNA(Gln) amidotransferase subunit C: BLSMQ_2676.
- Glycine => Glycyl-tRNA(Gly). ATP + Glycine + tRNA(Gly) <=> AMP + Diphosphate + Glycyl-tRNA(Gly) (R03654, EC 6.1.1.14). Catalysed by glycyl-tRNA synthetase: BLSMQ_2282.
- L-Histidine => L-Histidyl-tRNA(His). ATP + L-Histidine + tRNA(His) <=> AMP + Diphosphate + L-Histidyl-tRNA(His) (R03655, EC 6.1.1.21). Catalysed by histidyl-tRNA synthetase: BLSMQ_2222.
- L-Isoleucine => L-Isoleucyl-tRNA(Ile). ATP + L-Isoleucine + tRNA(Ile) <=> AMP + Diphosphate + L-Isoleucyl-tRNA(Ile) (R03656, EC 6.1.1.5). Catalysed by isoleucyl-tRNA synthetase: BLSMQ_1798.
- L-Leucine => L-Leucyl-tRNA. ATP + L-Leucine + tRNA(Leu) <=> AMP + Diphosphate + L-Leucyl-tRNA (R03657, EC 6.1.1.4). Catalysed by leucyl-tRNA synthetase: BLSMQ_2262.
- L-Lysine => L-Lysyl-tRNA. ATP + L-Lysine + tRNA(Lys) <=> AMP + Diphosphate + L-Lysyl-tRNA (R03658, EC 6.1.1.6). Catalysed by lysyl-tRNA synthetase, class II: BLSMQ_1007.
- L-Methionine => L-Methionyl-tRNA. ATP + L-Methionine + tRNA(Met) <=> AMP + Diphosphate + L-Methionyl-tRNA (R03659, EC 6.1.1.10). Catalysed by methionyl-tRNA synthetase: BLSMQ_3030.
- L-Methionyl-tRNA + 10-Formyltetrahydrofolate <=> Tetrahydrofolate + N-Formylmethionyl-tRNA (R03940, EC 2.1.2.9). Catalysed by methionyl-tRNA formyltransferase: BLSMQ_2190.
- L-Phenylalanine => L-Phenylalanyl-tRNA(Phe). ATP + L-Phenylalanine + tRNA(Phe) <=> AMP + Diphosphate + L-Phenylalanyl-tRNA(Phe) (R03660, EC 6.1.1.20). Catalysed by phenylalanyl-tRNA synthetase alpha chain: BLSMQ_2466; phenylalanyl-tRNA synthetase beta chain: BLSMQ_2465.
- L-Proline => L-Prolyl-tRNA(Pro). ATP + L-Proline + tRNA(Pro) <=> AMP + Diphosphate + L-Prolyl-tRNA(Pro) (R03661, EC 6.1.1.15). Catalysed by prolyl-tRNA synthetase: BLSMQ_2549.
- L-Serine => L-Seryl-tRNA(Ser). ATP + L-Serine + tRNA(Ser) <=> AMP + Diphosphate + L-Seryl-tRNA(Ser) (R03662, EC 6.1.1.11). Catalysed by seryl-tRNA synthetase: BLSMQ_3444.
- L-Threonine => L-Threonyl-tRNA(Thr). ATP + L-Threonine + tRNA(Thr) <=> AMP + Diphosphate + L-Threonyl-tRNA(Thr) (R03663, EC 6.1.1.3). Catalysed by threonyl-tRNA synthetase: BLSMQ_2237.
- L-Tryptophan => L-Tryptophanyl-tRNA(Trp). ATP + L-Tryptophan + tRNA(Trp) <=> AMP + Diphosphate + L-Tryptophanyl-tRNA(Trp) (R03664, EC 6.1.1.2). Catalysed by tryptophanyl-tRNA synthetase: BLSMQ_0355, BLSMQ_1270.
- L-Valine => L-Valyl-tRNA(Val). ATP + L-Valine + tRNA(Val) <=> AMP + Diphosphate + L-Valyl-tRNA(Val) (R03665, EC 6.1.1.9). Catalysed by valyl-tRNA synthetase: BLSMQ_1795.
- L-Aspartate => L-Aspartyl-tRNA(Asp). tRNA(Asp) + L-Aspartate + ATP <=> L-Aspartyl-tRNA(Asp) + Diphosphate + AMP (R05577, EC 6.1.1.12). Catalysed by aspartyl-tRNA synthetase: BLSMQ_2220.
- L-Glutamate => L-Glutamyl-tRNA(Glu). tRNA(Glu) + L-Glutamate + ATP <=> L-Glutamyl-tRNA(Glu) + Diphosphate + AMP (R05578, EC 6.1.1.17). Catalysed by glutamyl-tRNA synthetase: BLSMQ_1885, BLSMQ_2628.
- L-Serine => L-Seryl-tRNA(Sec). ATP + L-Serine + tRNA(Sec) <=> AMP + Diphosphate + L-Seryl-tRNA(Sec) (R08218, EC 6.1.1.11). Catalysed by seryl-tRNA synthetase: BLSMQ_3444.
- L-Seryl-tRNA(Sec) => L-Selenocysteinyl-tRNA(Sec). L-Seryl-tRNA(Sec) + Selenophosphoric acid <=> L-Selenocysteinyl-tRNA(Sec) + Orthophosphate (R08219, EC 2.9.1.1). Catalysed by L-seryl-tRNA(Ser) seleniumtransferase: BLSMQ_3790.

[Other genes on the map]
- BLSMQ_3850: tRNA-Ala [K14218]
- BLSMQ_3851: tRNA-Ala [K14218]
- BLSMQ_3878: tRNA-Ala [K14218]
- BLSMQ_3879: tRNA-Ala [K14218]
- BLSMQ_3874: tRNA-Arg [K14219]
- BLSMQ_3875: tRNA-Arg [K14219]
- BLSMQ_3900: tRNA-Arg [K14219]
- BLSMQ_3903: tRNA-Arg [K14219]
- BLSMQ_3880: tRNA-Asn [K14220]
- BLSMQ_3894: tRNA-Asn [K14220]
- BLSMQ_3857: tRNA-Asp [K14221]
- BLSMQ_3888: tRNA-Cys [K14222]
- BLSMQ_3870: tRNA-Gln [K14223]
- BLSMQ_3896: tRNA-Gln [K14223]
- BLSMQ_3858: tRNA-Glu [K14224]
- BLSMQ_3895: tRNA-Glu [K14224]
- BLSMQ_3862: tRNA-Gly [K14225]
- BLSMQ_3877: tRNA-Gly [K14225]
- BLSMQ_3889: tRNA-Gly [K14225]
- BLSMQ_3897: tRNA-His [K14226]
- BLSMQ_3849: tRNA-Ile [K14227]
- BLSMQ_3852: tRNA-Leu [K14228]
- BLSMQ_3871: tRNA-Leu [K14228]
- BLSMQ_3884: tRNA-Leu [K14228]
- BLSMQ_3885: tRNA-Leu [K14228]
- BLSMQ_3899: tRNA-Leu [K14228]
- BLSMQ_3898: tRNA-Lys [K14229]
- BLSMQ_3902: tRNA-Lys [K14229]
- BLSMQ_3865: tRNA-Met [K14230]
- BLSMQ_3872: tRNA-Met [K14230]
- BLSMQ_3873: tRNA-Met [K14230]
- BLSMQ_3881: tRNA-Met [K14230]
- BLSMQ_3856: tRNA-Phe [K14231]
- BLSMQ_3876: tRNA-Pro [K14232]
- BLSMQ_3882: tRNA-Pro [K14232]
- BLSMQ_3890: tRNA-Pro [K14232]
- BLSMQ_3859: tRNA-Ser [K14233]
- BLSMQ_3860: tRNA-Ser [K14233]
- BLSMQ_3904: tRNA-Ser [K14233]
- BLSMQ_3905: tRNA-Ser [K14233]
- BLSMQ_3861: tRNA-Thr [K14234]
- BLSMQ_3864: tRNA-Thr [K14234]
- BLSMQ_3901: tRNA-Thr [K14234]
- BLSMQ_3866: tRNA-Trp [K14235]
- BLSMQ_3863: tRNA-Tyr [K14236]
- BLSMQ_3883: tRNA-Val [K14237]
- BLSMQ_3886: tRNA-Val [K14237]
- BLSMQ_3887: tRNA-Val [K14237]
- BLSMQ_3909: tRNA-Sec [K14238]
